# Ribosome - Streptomyces secundicynarae
KEGG pathway ssec03010
Organism: Streptomyces secundicynarae (Prokaryotes > Bacteria > Actinomycetota > Streptomyces)
Projected from a reference pathway through KEGG orthologs, so not all of it need apply to this organism.
Only part of this genome's gene assignments is listed here.
Class: Genetic Information Processing > Translation

[Genes]
  rplJ (ABZO29_18870): large subunit ribosomal protein L10 [K02864]
  rplK (ABZO29_18890): large subunit ribosomal protein L11 [K02867]
  rplN (ABZO29_18690): large subunit ribosomal protein L14 [K02874]
  rplO (ABZO29_18645): large subunit ribosomal protein L15 [K02876]
  rplP (ABZO29_18705): large subunit ribosomal protein L16 [K02878]
  rplR (ABZO29_18660): large subunit ribosomal protein L18 [K02881]
  rplT (ABZO29_36120): large subunit ribosomal protein L20 [K02887]
  rplU (ABZO29_28915): large subunit ribosomal protein L21 [K02888]
  rplW (ABZO29_18730): large subunit ribosomal protein L23 [K02892]
  rplX (ABZO29_18685): large subunit ribosomal protein L24 [K02895]
  rpmA (ABZO29_28920): large subunit ribosomal protein L27 [K02899]
  rpmB (ABZO29_14465): large subunit ribosomal protein L28 [K02902]
  rpmB (ABZO29_20380): large subunit ribosomal protein L28 [K02902]
  rpmC (ABZO29_18700): large subunit ribosomal protein L29 [K02904]
  rplC (ABZO29_18740): large subunit ribosomal protein L3 [K02906]
  rpmD (ABZO29_18650): large subunit ribosomal protein L30 [K02907]
  ABZO29_39145: type B 50S ribosomal protein L31 [K02909]
  rpmG (ABZO29_05470): large subunit ribosomal protein L33 [K02913]
  rpmG (ABZO29_18955): large subunit ribosomal protein L33 [K02913]
  rpmG (ABZO29_20375): large subunit ribosomal protein L33 [K02913]
  rpmH (ABZO29_22455): large subunit ribosomal protein L34 [K02914]
  rpmJ (ABZO29_18605): large subunit ribosomal protein L36 [K02919]
  rplE (ABZO29_18680): large subunit ribosomal protein L5 [K02931]
  rplL (ABZO29_18865): large subunit ribosomal protein L7/L12 [K02935]
  rplI (ABZO29_22600): large subunit ribosomal protein L9 [K02939]
  rpsA (ABZO29_33485): small subunit ribosomal protein S1 [K02945]
  rpsL (ABZO29_18845): small subunit ribosomal protein S12 [K02950]
  rpsM (ABZO29_18600): small subunit ribosomal protein S13 [K02952]
  rpsP (ABZO29_14320): small subunit ribosomal protein S16 [K02959]
  rpsQ (ABZO29_18695): small subunit ribosomal protein S17 [K02961]
  rpsR (ABZO29_20360): small subunit ribosomal protein S18 [K02963]
  rpsR (ABZO29_22595): small subunit ribosomal protein S18 [K02963]
  rpsS (ABZO29_18720): small subunit ribosomal protein S19 [K02965]
  rpsB (ABZO29_14235): small subunit ribosomal protein S2 [K02967]
  rpsC (ABZO29_18710): small subunit ribosomal protein S3 [K02982]
  rpsD (ABZO29_36680): small subunit ribosomal protein S4 [K02986]
  rpsE (ABZO29_18655): small subunit ribosomal protein S5 [K02988]
  rpsF (ABZO29_22585): small subunit ribosomal protein S6 [K02990]
  rpsG (ABZO29_18840): small subunit ribosomal protein S7 [K02992]
  rpsH (ABZO29_18670): small subunit ribosomal protein S8 [K02994]
  rpsI (ABZO29_18560): small subunit ribosomal protein S9 [K02996]
